A KEGG organism pathway
Organism: Thermodesulfobacterium geofontis (Prokaryotes > Bacteria > Thermodesulfobacteriota > Thermodesulfobacterium)
The steps and any description are KEGG's general ones. This genome's genes are matched to them by orthology.

[Interactions and regulation (reference wiring, genes placed by orthology)]
  Orthophosphate is linked to the complex of TOPB45_0528 [pstB] + TOPB45_0527 [pstA] + TOPB45_0526 [pstC] + TOPB45_0525 [pstS] (relation type not given).
  Molybdate is linked to the complex of TOPB45_0931 [modC] + TOPB45_0932 [modB] + TOPB45_0933 [modA] (relation type not given).
  Lipoprotein is linked to the complex of TOPB45_1574 [lolD] + TOPB45_1575 [lolC_E_F] (relation type not given).
  Lipopolysaccharide is linked to the complex of TOPB45_1391 [lptB] + TOPB45_0017 [lptG] + TOPB45_0018 [lptF] (relation type not given).
  Phospholipid is linked to the complex of TOPB45_0034 [mlaF] + TOPB45_0035 [mlaE] + TOPB45_0033 [mlaD] (relation type not given).
  Zinc cation is linked to the complex of TOPB45_1290 [znuC] + TOPB45_1291 [znuB] + TOPB45_1005 [znuA] (relation type not given).
  Cobalt ion is linked to the complex of TOPB45_1311 [cbiQ] + TOPB45_1313 [cbiM] + TOPB45_1310 [cbiO] (relation type not given).
  Nickel is linked to the complex of TOPB45_1311 [cbiQ] + TOPB45_1313 [cbiM] + TOPB45_1310 [cbiO] + TOPB45_0185 [cbiK]/TOPB45_0730 [cbiK]/TOPB45_1314 [cbiK] (relation type not given).

[Genes]
  TOPB45_0933: molybdenum ABC transporter, periplasmic molybdate-binding protein [K02020]
  TOPB45_0932: ABC-type transporter, integral membrane subunit [K02018]
  TOPB45_0931: Fe(3+)-transporting ATPase [K02017; EC 7.3.2.5]
  TOPB45_0033: Mammalian cell entry related domain protein [K02067]
  TOPB45_0035: protein of unknown function DUF140 [K02066]
  TOPB45_0034: Fe(3+)-transporting ATPase [K02065]
  TOPB45_0525: phosphate ABC transporter, periplasmic phosphate-binding protein [K02040]
  TOPB45_0526: phosphate ABC transporter, inner membrane subunit PstC [K02037]
  TOPB45_0527: phosphate ABC transporter, inner membrane subunit PstA [K02038]
  TOPB45_0528: phosphate ABC transporter, ATPase subunit [K02036; EC 7.3.2.1]
  TOPB45_1005: ABC-type metal ion transporter, periplasmic subunit [K09815]
  TOPB45_1291: ABC-type transporter, integral membrane subunit [K09816]
  TOPB45_1290: ABC transporter related protein [K09817; EC 7.2.2.20]
  TOPB45_1313: cobalamin (vitamin B12) biosynthesis CbiM protein [K02007]
  TOPB45_1311: cobalt ABC transporter, inner membrane subunit CbiQ [K02008]
  TOPB45_1310: Fe(3+)-transporting ATPase [K02006]
  TOPB45_0185: Nickel transport complex protein, NikM subunit, transmembrane [K10094]
  TOPB45_0730: hypothetical protein [K10094]
  TOPB45_1314: Nickel transport complex protein, NikM subunit, transmembrane [K10094]
  TOPB45_0731: hypothetical protein [K16915]
  TOPB45_1312: hypothetical protein [K16915]
  TOPB45_1575: protein of unknown function DUF214 [K09808]
  TOPB45_1574: Phosphonate-transporting ATPase [K09810; EC 7.6.2.-]
  TOPB45_0018: permease YjgP/YjgQ family protein [K07091]
  TOPB45_0017: permease YjgP/YjgQ family protein [K11720]
  TOPB45_1391: Sulfate-transporting ATPase [K06861; EC 7.5.2.5]
  TOPB45_1278: Phosphonate-transporting ATPase [K09812]
  TOPB45_1166: Xenobiotic-transporting ATPase [K11085; EC 7.5.2.6]

This pathway is ABC transporters - Thermodesulfobacterium geofontis.
KEGG pathway top02010
Class: Environmental Information Processing > Membrane transport
